A KEGG organism pathway
Organism: Caldicellulosiruptor obsidiansis (Prokaryotes > Bacteria > other Bacillota > Caldicellulosiruptor)
The steps and any description are KEGG's general ones. This genome's genes are matched to them by orthology.

Reaction sequence 1 (genes listed for only part of it)
Step 1: Pyruvate + Thiamin diphosphate => 2-(alpha-Hydroxyethyl)thiamine diphosphate. Reaction R00014. No gene is listed for this step.
Step 2: 2-(alpha-Hydroxyethyl)thiamine diphosphate + Enzyme N6-(lipoyl)lysine => [Dihydrolipoyllysine-residue acetyltransferase] S-acetyldihydrolipoyllysine + Thiamin diphosphate. Reaction R03270. No gene is listed for this step.
Step 3: [Dihydrolipoyllysine-residue acetyltransferase] S-acetyldihydrolipoyllysine <=> Acetyl-CoA + Enzyme N6-(dihydrolipoyl)lysine. Acetyl-CoA + Enzyme N6-(dihydrolipoyl)lysine <=> CoA + [Dihydrolipoyllysine-residue acetyltransferase] S-acetyldihydrolipoyllysine (R02569, EC 2.3.1.12). Catalysed by pyruvate dehydrogenase E2 component (dihydrolipoyllysine-residue acetyltransferase): COB47_0651.
  Alternative to steps 1-3: Pyruvate => Acetyl-CoA. Pyruvate + CoA + NAD+ <=> Acetyl-CoA + CO2 + NADH + H+ (R00209, EC 1.2.1.104). Catalysed by dihydrolipoyl dehydrogenase: COB47_0652; pyruvate dehydrogenase E2 component (dihydrolipoyllysine-residue acetyltransferase): COB47_0651. Alternatively: 2 Reduced ferredoxin + Acetyl-CoA + CO2 + 2 H+ <=> 2 Oxidized ferredoxin + Pyruvate + CoA (R01196, EC 1.2.7.1, 1.2.7.11). Catalysed by pyruvate ferredoxin oxidoreductase alpha subunit: COB47_0809, COB47_0876; pyruvate ferredoxin oxidoreductase beta subunit: COB47_0810; pyruvate ferredoxin oxidoreductase delta subunit: COB47_0808; pyruvate ferredoxin oxidoreductase gamma subunit: COB47_0807, COB47_0875; 2-oxoglutarate/2-oxoacid ferredoxin oxidoreductase subunit alpha: COB47_1429; 2-oxoglutarate/2-oxoacid ferredoxin oxidoreductase subunit beta: COB47_1428.
Step 4: Enzyme N6-(dihydrolipoyl)lysine <=> Enzyme N6-(lipoyl)lysine. Enzyme N6-(dihydrolipoyl)lysine + NAD+ <=> Enzyme N6-(lipoyl)lysine + NADH + H+ (R07618, EC 1.8.1.4). Catalysed by dihydrolipoyl dehydrogenase: COB47_0652.

Reaction sequence 2
Step 1: Acetyl-CoA <=> Acetyl phosphate. Acetyl-CoA + Orthophosphate <=> CoA + Acetyl phosphate (R00230, EC 2.3.1.8). Catalysed by phosphate acetyltransferase: COB47_1060.
Step 2: Acetyl phosphate <=> Acetate. ATP + Acetate <=> ADP + Acetyl phosphate (R00315, EC 2.7.2.1). Catalysed by acetate kinase: COB47_1061.

Further reactions
  Pyruvate <=> Phosphoenolpyruvate. ATP + Pyruvate + Orthophosphate <=> AMP + Phosphoenolpyruvate + Diphosphate (R00206, EC 2.7.9.1). Catalysed by pyruvate, orthophosphate dikinase: COB47_1145.
  Phosphoenolpyruvate => Pyruvate. ATP + Pyruvate <=> ADP + Phosphoenolpyruvate (R00200, EC 2.7.1.40). Catalysed by pyruvate kinase: COB47_1291.
  (S)-Malate <=> Pyruvate. (S)-Malate + NAD+ <=> Pyruvate + CO2 + NADH + H+ (R00214, EC 1.1.1.38). Catalysed by malate dehydrogenase (oxaloacetate-decarboxylating): COB47_1463.
  Acetyl-CoA => alpha-Isopropylmalate. alpha-Isopropylmalate + CoA <=> Acetyl-CoA + 3-Methyl-2-oxobutanoic acid + H2O (R01213, EC 2.3.3.13). Catalysed by 2-isopropylmalate synthase: COB47_0455, COB47_0457.
  Phosphoenolpyruvate => Pyruvate. Nucleoside triphosphate + Pyruvate <=> NDP + Phosphoenolpyruvate (R02320, EC 2.7.1.40). Catalysed by pyruvate kinase: COB47_1291.
  Oxaloacetate <=> Phosphoenolpyruvate. GTP + Oxaloacetate <=> GDP + Phosphoenolpyruvate + CO2 (R00431, EC 4.1.1.32). Catalysed by phosphoenolpyruvate carboxykinase (GTP): COB47_0351.
  Oxaloacetate <=> Phosphoenolpyruvate. ITP + Oxaloacetate <=> IDP + Phosphoenolpyruvate + CO2 (R00726, EC 4.1.1.32). Catalysed by phosphoenolpyruvate carboxykinase (GTP): COB47_0351.
  Oxaloacetate => Pyruvate. Oxaloacetate + 2 Sodium cation <=> Pyruvate + CO2 + 2 Sodium cation (R12212, EC 7.2.4.2). Catalysed by oxaloacetate decarboxylase (Na+ extruding) subunit alpha: COB47_1238.
  (S)-Malate <=> Fumarate. (S)-Malate <=> Fumarate + H2O (R01082, EC 4.2.1.2). Catalysed by fumarate hydratase subunit alpha: COB47_2312; fumarate hydratase subunit beta: COB47_0460.
  (S)-Lactate <=> Pyruvate. (S)-Lactate + NAD+ <=> Pyruvate + NADH + H+ (R00703, EC 1.1.1.27). Catalysed by L-lactate dehydrogenase: COB47_1726.
  Ethanol <=> Acetaldehyde. Ethanol + NAD+ <=> Acetaldehyde + NADH + H+ (R00754, EC 1.1.1.1). Catalysed by alcohol dehydrogenase: COB47_2019.
  (R)-S-Lactoylglutathione => (R)-Lactate. (R)-S-Lactoylglutathione + H2O <=> Glutathione + (R)-Lactate (R01736, EC 3.1.2.6). Catalysed by hydroxyacylglutathione hydrolase: COB47_1759.

Compounds on the reference map, across all species
Pyruvate; Acetyl-CoA; Acetate; Oxaloacetate; Succinate; Formate; Thiamin diphosphate; Phosphoenolpyruvate; Malonyl-CoA; Acetaldehyde; Fumarate; (S)-Malate; (S)-Lactate; Acetyl phosphate; (R)-Lactate; Acetoacetyl-CoA; (S)-Lactaldehyde; Ethanol; Methylglyoxal; (R)-Lactaldehyde; (R)-2-Hydroxybutane-1,2,4-tricarboxylate; (R)-2-Ethylmalate; alpha-Isopropylmalate; Acetylenedicarboxylate; (R)-S-Lactoylglutathione; 2-Hydroxyethylenedicarboxylate; 2-(alpha-Hydroxyethyl)thiamine diphosphate; Acetyl adenylate; 2-Propylmalate; Enzyme N6-(lipoyl)lysine; Enzyme N6-(dihydrolipoyl)lysine; [Dihydrolipoyllysine-residue acetyltransferase] S-acetyldihydrolipoyllysine

This pathway is Pyruvate metabolism - Caldicellulosiruptor obsidiansis.
KEGG pathway cob00620
Class: Metabolism > Carbohydrate metabolism

Modules complete in this genome
  Phosphate acetyltransferase-acetate kinase pathway, acetyl-CoA => acetate (M00579)
  Pyruvate oxidation, pyruvate => acetyl-CoA (M00307)

Related pathways
  Glycolysis / Gluconeogenesis; Citrate cycle (TCA cycle); Fatty acid biosynthesis; Alanine, aspartate and glutamate metabolism; Glycine, serine and threonine metabolism; Valine, leucine and isoleucine biosynthesis; Lysine biosynthesis; Glyoxylate and dicarboxylate metabolism; Propanoate metabolism; Butanoate metabolism; Nicotinate and nicotinamide metabolism
